Protein translocation > endoplasmic reticulum > GET post-translational insertion system
Zea mays, MapMan bin assignment (MapMan store resource 537)

Identifier: 23.3.2
Parent bin: Protein translocation > endoplasmic reticulum
Child terms with annotated genes: Protein translocation > endoplasmic reticulum > GET post-translational insertion system > receptor component GET2 (1); Protein translocation > endoplasmic reticulum > GET post-translational insertion system > component GET3 (2); Protein translocation > endoplasmic reticulum > GET post-translational insertion system > receptor component GET1 (2); Protein translocation > endoplasmic reticulum > GET post-translational insertion system > GET4-GET5 scaffold subcomplex (4)

Protein translocation > endoplasmic reticulum > GET post-translational insertion system > receptor component GET2 (1):
- LOC100272299 (uncharacterized LOC100272299)

Protein translocation > endoplasmic reticulum > GET post-translational insertion system > component GET3 (2):
- LOC100191268 (P-loop containing nucleoside triphosphate hydrolase superfamily protein)
- LOC100193266 (uncharacterized LOC100193266)

Protein translocation > endoplasmic reticulum > GET post-translational insertion system > receptor component GET1 (2):
- LOC100217125 (uncharacterized LOC100217125)
- LOC100276891 (uncharacterized LOC100276891)

Protein translocation > endoplasmic reticulum > GET post-translational insertion system > GET4-GET5 scaffold subcomplex (4):
- LOC100276450 (uncharacterized LOC100276450)
- LOC100191361 (uncharacterized LOC100191361)
- Zm00001d008663
- LOC100281442 (uncharacterized LOC100281442)
